Pathway: Protein export - Liquorilactobacillus nagelii
KEGG pathway lng03060
Organism: Liquorilactobacillus nagelii (Prokaryotes > Bacteria > Bacilli > Liquorilactobacillus)
Projected from a reference pathway through KEGG orthologs, so not all of it need apply to this organism.
Class: Genetic Information Processing > Folding, sorting and degradation

Genes
* BSQ50_01370: preprotein translocase subunit SecY [K03076]
* BSQ50_10760: accessory Sec system protein translocase subunit SecY2 [K03076]
* BSQ50_02175: preprotein translocase subunit SecE [K03073]
* BSQ50_02655: preprotein translocase subunit SecG [K03075]
* BSQ50_02920: preprotein translocase subunit YajC [K03210]
* BSQ50_06840: OxaA precursor [K03217]
* BSQ50_11540: hypothetical protein [K03217]
* BSQ50_02465: preprotein translocase subunit SecA [K03070; EC 7.4.2.8]
* BSQ50_10740: accessory Sec system translocase SecA2 [K03070; EC 7.4.2.8]
* BSQ50_07185: signal recognition particle protein [K03106; EC 3.6.5.4]
* ffs (BSQ50_02235): signal recognition particle sRNA small type [K01983]
* BSQ50_07195: signal recognition particle-docking protein FtsY [K03110]
* BSQ50_12020: arsenical pump-driving ATPase [K01551; EC 7.3.2.7, 7.3.-.-]
* BSQ50_06080: signal peptidase I [K03100; EC 3.4.21.89]
* BSQ50_06165: signal peptidase I [K03100; EC 3.4.21.89]
* BSQ50_04295: signal peptidase II [K03101; EC 3.4.23.36]
